Organism: Arabidopsis thaliana
Source: MapMan bin assignment (MapMan store resource 532)

Genes assigned to this bin (1):
- CYCH;1 (cyclin H;1)

MapMan bin: RNA biosynthesis > RNA polymerase II-dependent transcription > transcription initiation > TFIIh basal transcription factor complex > CAK kinase module > regulatory component CYCH
Identifier: 15.3.3.5.2.3
Parent bin: RNA biosynthesis > RNA polymerase II-dependent transcription > transcription initiation > TFIIh basal transcription factor complex > CAK kinase module
